# RNA processing > organelle machinery > pre-mRNA splicing > mitochondrial RNA splicing > splicing factor (CFM9)

Organism: Davidia involucrata
Source: MapMan bin assignment (PLAZA 5.0)

Genes assigned to this bin (1):
- Dinv33429

Identifier: 16.11.4.2.7
Parent bin: RNA processing > organelle machinery > pre-mRNA splicing > mitochondrial RNA splicing
